# RNA polymerase - Candidatus Phytoplasma vitis
KEGG pathway pvh03020
Organism: Candidatus Phytoplasma vitis (Prokaryotes > Bacteria > Mycoplasmatota > Phytoplasma)
Projected from a reference pathway through KEGG orthologs, so not all of it need apply to this organism.
Only part of this genome's gene assignments is listed here.
Class: Genetic Information Processing > Transcription

[Genes]
- M6G77_00655: DNA-directed RNA polymerase subunit beta [K03043; EC 2.7.7.6]
- rpoC (M6G77_00660): DNA-directed RNA polymerase subunit beta' [K03046; EC 2.7.7.6]
- rpoE (M6G77_02550): DNA-directed RNA polymerase subunit delta [K03048]
- rpoZ (M6G77_01885): DNA-directed RNA polymerase subunit omega [K03060; EC 2.7.7.6]
